Cysteine and methionine metabolism - Candidatus Amoebophilus asiaticus
KEGG pathway aas00270
Organism: Candidatus Amoebophilus asiaticus (Prokaryotes > Bacteria > Bacteroidota > Amoebophilus)
Projected from a reference pathway through KEGG orthologs, so not all of it need apply to this organism.
Class: Metabolism > Amino acid metabolism

## Reactions
5'-Methylthioadenosine => S-Methyl-5-thio-D-ribose 1-phosphate. 5'-Methylthioadenosine + Orthophosphate <=> Adenine + S-Methyl-5-thio-D-ribose 1-phosphate (R01402, EC 2.4.2.28). Catalysed by purine-nucleoside/S-methyl-5'-thioadenosine phosphorylase / adenosine deaminase: Aasi_1128.
L-Aspartate => 4-Phospho-L-aspartate. ATP + L-Aspartate <=> ADP + 4-Phospho-L-aspartate (R00480, EC 2.7.2.4). Catalysed by aspartate kinase: Aasi_0369.
4-Phospho-L-aspartate => L-Aspartate 4-semialdehyde. L-Aspartate 4-semialdehyde + Orthophosphate + NADP+ <=> 4-Phospho-L-aspartate + NADPH + H+ (R02291, EC 1.2.1.11). Catalysed by aspartate-semialdehyde dehydrogenase: Aasi_0424.
3-Sulfino-L-alanine => 3-Sulfinylpyruvate. 3-Sulfino-L-alanine + 2-Oxoglutarate <=> 3-Sulfinylpyruvate + L-Glutamate (R02619, EC 2.6.1.1). Catalysed by aspartate aminotransferase: Aasi_1427.
L-Cysteine <=> Mercaptopyruvate. L-Cysteine + 2-Oxoglutarate <=> Mercaptopyruvate + Glutamate (R00896, EC 2.6.1.1). Catalysed by aspartate aminotransferase: Aasi_1427.
L-Cysteate <=> 3-Sulfopyruvate. L-Cysteate + 2-Oxoglutarate <=> 3-Sulfopyruvate + L-Glutamate (R02433, EC 2.6.1.1). Catalysed by aspartate aminotransferase: Aasi_1427.
